Organism: Pseudoxanthomonas dokdonensis. Proteins placed by automatic annotation (unreviewed entries).

Member: anhydro-N-acetylmuramic acid kinase (EC 2.7.1.170). Genes: anmK (ABB29_00020, A0A0R0CPU7)
  1,6-anhydro-N-acetyl-beta-muramate + ATP + H2O = N-acetyl-D-muramate 6-phosphate + ADP + H(+) [RHEA:24952]
Member: UDP-N-acetylmuramate L-alanyl-gamma-D-glutamyl-meso-2,6-diaminoheptanedioate ligase (EC 6.3.2.45). Genes: mpl (ABB29_07105, A0A0R0CWC8)
  UDP-N-acetyl-alpha-D-muramate + L-alanyl-gamma-D-glutamyl-meso-2,6-diaminopimelate + ATP = UDP-N-acetyl-alpha-D-muramoyl-L-alanyl-gamma-D-glutamyl-meso-2,6-diaminopimelate + ADP + phosphate + H(+) [RHEA:29563]
Other members. Genes: nagZ (ABB29_03255, A0A0R0CMS5)

Pathway: peptidoglycan recycling (cell wall biogenesis) in Pseudoxanthomonas dokdonensis.
